One subsystem of EMBL GEMs Bordetella bronchiseptica 253, a genome-scale metabolic model of Bordetella bronchiseptica 253: 5 reactions and 5 genes.
The model file names no subsystems; reactions are grouped by the subsystem or pathway that their identifiers have in BiGG, VMH, KEGG or MetaCyc, so a group may be only a fragment of its pathway.

- H2O + 2-Methylprop-2-enoyl-CoA → (S)-3-Hydroxyisobutyryl-CoA in the cytosol. 3-hydroxyacyl-CoA dehydratase (3-hydroxyisobutyryl-CoA) (mitochondria) (EC 4.2.1.17), no gene assigned.
- H2O + Trans-2-Methylbut-2-enoyl-CoA ⇌ (S)-3-Hydroxy-2-methylbutyryl-CoA in the cytosol. 2 Methylprop 2 enoyl CoA  2 Methylbut 2 enoyl CoA (EC 4.2.1.17), encoded by YP_006968823.1 or YP_006969704.1.
- NAD+ + (S)-3-Hydroxy-2-methylbutyryl-CoA ⇌ H+ + NADH + 2-Methyl-3-acetoacetyl-CoA in the cytosol. 3 hydroxyacyl CoA dehydrogenase  2 Methylacetoacetyl CoA (EC 1.1.1.35), encoded by YP_006967789.1.
- CoA + 2-Methyl-3-acetoacetyl-CoA → Acetyl-CoA + Propanoyl-CoA in the cytosol. 2-Methylacetyl-CoA thiolase (EC 2.3.1.9), encoded by YP_006967244.1 or YP_006967790.1.
- (S)-3-Methyl-2-oxopentanoate + CoA + NAD+ → CO2 + NADH + 2-Methylbutanoyl-CoA in the cytosol. 2-oxoisovalerate dehydrogenase (acylating; 3-methyl-2-oxopentanoate) (EC 1.2.1.25), no gene assigned.

Subsystem: Valine, leucine and isoleucine degradation